Vesicle trafficking > ER export trafficking
Hordeum vulgare, MapMan bin assignment (PLAZA 5.0)

Identifier: 22.1
Parent bin: Vesicle trafficking
Child terms with annotated genes: Vesicle trafficking > ER export trafficking > Coat protein II (COPII) coatomer machinery (16); Vesicle trafficking > ER export trafficking > protein cargo receptor activities (11); Vesicle trafficking > ER export trafficking > vesicle tethering (7)

Vesicle trafficking > ER export trafficking > Coat protein II (COPII) coatomer machinery (16):
Horvu_MOREX_3H01G229500, Horvu_MOREX_6H01G023300, Horvu_MOREX_4H01G217000, Horvu_MOREX_4H01G094800, Horvu_MOREX_3H01G277300, Horvu_MOREX_4H01G242200, Horvu_MOREX_2H01G154100, Horvu_MOREX_5H01G557800, Horvu_MOREX_3H01G178500, Horvu_MOREX_2H01G677900, Horvu_MOREX_5H01G397300, Horvu_MOREX_7H01G010700, Horvu_MOREX_7H01G462500, Horvu_MOREX_5H01G144500, Horvu_MOREX_2H01G011400, Horvu_MOREX_4H01G108200

Vesicle trafficking > ER export trafficking > protein cargo receptor activities (11):
Horvu_MOREX_2H01G186800, Horvu_MOREX_2H01G581000, Horvu_MOREX_2H01G694600, Horvu_MOREX_5H01G175300, Horvu_MOREX_5H01G390200, Horvu_MOREX_5H01G449400, Horvu_MOREX_5H01G559400, Horvu_MOREX_6H01G502800, Horvu_MOREX_7H01G077300, Horvu_MOREX_7H01G194000, Horvu_MOREX_7H01G330000

Vesicle trafficking > ER export trafficking > vesicle tethering (7):
- Horvu_MOREX_2H01G171600
- Horvu_MOREX_2H01G525100
- Horvu_MOREX_4H01G182000
- Horvu_MOREX_5H01G286100
- Horvu_MOREX_5H01G685400
- Horvu_MOREX_5H01G707300
- Horvu_MOREX_6H01G334400
